D-alanine biosynthesis in Microcella alkaliphila

Class: Amino-acid biosynthesis. Proteins placed by automatic annotation (unreviewed entries).

Sub-pathway: D-alanine from L-alanine
Step 1 of 1: alanine racemase (EC 5.1.1.1). Genes: EV140_2149 (A0A4Q7TFT5)
  L-alanine = D-alanine [RHEA:20249]
